Glycosylphosphatidylinositol-anchor biosynthesis in Paenibacillus ginsengarvi

Class: Glycolipid biosynthesis. Proteins placed by automatic annotation (unreviewed entries).

Other members. Genes: D7M11_32670 (A0A3B0AXJ5)
